vitamin E biosynthesis (tocopherols) in Hapterophycus canaliculatus
Subsystem of phaeogem Hapterophycus canaliculatus MALE, a genome-scale metabolic model of Hapterophycus canaliculatus. It holds 5 reactions and 19 genes.

reaction | equation | compartment | EC | gene rule | PMID
4-Hydroxyphenylpyruvate:oxygen oxidoreductase | 3-(4-hydroxyphenyl)pyruvate + dioxygen -> CO2 + homogentisate | cytosol | - | (H_canaliculatus_M_contigs21527_1_1 and H_canaliculatus_M_contigs24489_1_2) or (H_canaliculatus_M_contigs15736_5_1 and H_canaliculatus_M_contigs49274_1_1 and H_canaliculatus_M_contigs60567_1_1 and H_canaliculatus_M_contigs42523_1_2) or (H_canaliculatus_M_contigs15736_5_1) or (H_canaliculatus_M_contigs42523_1_2) or (H_canaliculatus_M_contigs45426_1_1 and H_canaliculatus_M_contigs69583_1_1 and H_canaliculatus_M_contigs2387_1_1) or (H_canaliculatus_M_contigs24489_1_2) or (H_canaliculatus_M_contigs13053_1_1) or (H_canaliculatus_M_contigs31210_1_1) or (H_canaliculatus_M_contigs15736_5_1 and H_canaliculatus_M_contigs49274_1_1 and H_canaliculatus_M_contigs60567_1_1) or (H_canaliculatus_M_contigs70965_1_1) | -
rxn07331 | phytyl diphosphate + homogentisate + H+ -> 2-methyl-6-phytyl-1,4-benzoquinol + CO2 + diphosphate | cytosol | - | (H_canaliculatus_M_contigs56619_1_1 and H_canaliculatus_M_contigs34859_1_1 and H_canaliculatus_M_contigs39435_1_1) or (H_canaliculatus_M_contigs56619_1_1 and H_canaliculatus_M_contigs39435_1_1) or (H_canaliculatus_M_contigs39435_1_1) or (H_canaliculatus_M_contigs56619_1_1) or (H_canaliculatus_M_contigs34859_1_1) | -
rxn07332 | S-adenosyl-L-methionine + 2-methyl-6-phytyl-1,4-benzoquinol -> H+ + 2,3-dimethyl-6-phytyl-1,4-benzoquinol + S-adenosyl-L-homocysteine | cytosol | - | (H_canaliculatus_M_contigs35111_1_1 and H_canaliculatus_M_contigs30571_1_1) or (H_canaliculatus_M_contigs18113_1_1 and H_canaliculatus_M_contigs2591_1_1) or (H_canaliculatus_M_contigs30571_1_1) or (H_canaliculatus_M_contigs35111_1_1) | -
rxn07335 | S-adenosyl-L-methionine + δ-tocopherol -> S-adenosyl-L-homocysteine + β-tocopherol + H+ | cytosol | - | (H_canaliculatus_M_contigs18113_1_1) or (H_canaliculatus_M_contigs30571_1_1) or (H_canaliculatus_M_contigs18113_1_1 and H_canaliculatus_M_contigs2591_1_1) or (H_canaliculatus_M_contigs2591_1_1) or (H_canaliculatus_M_contigs35111_1_1) or (H_canaliculatus_M_contigs35111_1_1 and H_canaliculatus_M_contigs30571_1_1) | -
S-adenosyl-L-methionine:gamma-tocopherol 5-O-methyltransferase | S-adenosyl-L-methionine + γ-tocopherol -> S-adenosyl-L-homocysteine + α-tocopherol + H+ | cytosol | - | (H_canaliculatus_M_contigs35111_1_1) or (H_canaliculatus_M_contigs2591_1_1) or (H_canaliculatus_M_contigs18113_1_1) or (H_canaliculatus_M_contigs30571_1_1) or (H_canaliculatus_M_contigs35111_1_1 and H_canaliculatus_M_contigs30571_1_1) or (H_canaliculatus_M_contigs18113_1_1 and H_canaliculatus_M_contigs2591_1_1) | -

Genes: H_canaliculatus_M_contigs21527_1_1, H_canaliculatus_M_contigs24489_1_2, H_canaliculatus_M_contigs15736_5_1, H_canaliculatus_M_contigs49274_1_1, H_canaliculatus_M_contigs60567_1_1, H_canaliculatus_M_contigs42523_1_2, H_canaliculatus_M_contigs45426_1_1, H_canaliculatus_M_contigs69583_1_1, H_canaliculatus_M_contigs2387_1_1, H_canaliculatus_M_contigs13053_1_1, H_canaliculatus_M_contigs31210_1_1, H_canaliculatus_M_contigs70965_1_1, H_canaliculatus_M_contigs56619_1_1, H_canaliculatus_M_contigs34859_1_1, H_canaliculatus_M_contigs39435_1_1, H_canaliculatus_M_contigs35111_1_1, H_canaliculatus_M_contigs30571_1_1, H_canaliculatus_M_contigs18113_1_1, H_canaliculatus_M_contigs2591_1_1